FAD biosynthesis in Lichenibacterium minor

Class: Cofactor biosynthesis. Proteins placed by automatic annotation (unreviewed entries).

Sub-pathway: FAD from FMN
Step 1 of 1: FAD synthase (EC 2.7.7.2); riboflavin kinase (EC 2.7.1.26). Genes: D3273_16635 (A0A4Q2U2S5)
  FMN + ATP + H(+) = FAD + diphosphate [RHEA:17237]
  riboflavin + ATP = FMN + ADP + H(+) [RHEA:14357]
